Tyrosine metabolism - Serratia odorifera
KEGG pathway sof00350
Organism: Serratia odorifera (Prokaryotes > Bacteria > Enterobacteria > Serratia)
Derived from the reference map by orthology, which does not show that the pathway is active here.
Class: Metabolism > Amino acid metabolism

## Homoprotocatechuate degradation, homoprotocatechuate => 2-oxohept-3-enedioate (module M00533, complete in this genome)
1. 3,4-Dihydroxyphenylacetate <=> 2-Hydroxy-5-carboxymethylmuconate semialdehyde. 3,4-Dihydroxyphenylacetate + Oxygen <=> 2-Hydroxy-5-carboxymethylmuconate semialdehyde (R03303, EC 1.13.11.15). Catalysed by 3,4-dihydroxyphenylacetate 2,3-dioxygenase: hpcB (NCTC11214_00929).
2. 2-Hydroxy-5-carboxymethylmuconate semialdehyde <=> 5-Carboxymethyl-2-hydroxymuconate. 2-Hydroxy-5-carboxymethylmuconate semialdehyde + NAD+ + H2O <=> 5-Carboxymethyl-2-hydroxymuconate + NADH + H+ (R04418, EC 1.2.1.60). Catalysed by 5-carboxymethyl-2-hydroxymuconic-semialdehyde dehydrogenase: betB_1 (NCTC11214_00931).
3. 5-Carboxymethyl-2-hydroxymuconate <=> 5-Carboxy-2-oxohept-3-enedioate (R04379, EC 5.3.3.10). Catalysed by 5-carboxymethyl-2-hydroxymuconate isomerase: hpcD_2 (NCTC11214_00928).
4. 5-Carboxy-2-oxohept-3-enedioate => 2-Hydroxyhepta-2,4-dienedioate. 5-Carboxy-2-oxohept-3-enedioate <=> 2-Hydroxyhepta-2,4-dienedioate + CO2 (R04380, EC 4.1.1.68). Catalysed by 5-oxopent-3-ene-1,2,5-tricarboxylate decarboxylase / 2-hydroxyhepta-2,4-diene-1,7-dioate isomerase: hpcE_1 (NCTC11214_00932), hpcE_2 (NCTC11214_00933).
5. 2-Hydroxyhepta-2,4-dienedioate <=> 2-Oxohept-3-enedioate. 2-Oxohept-3-enedioate <=> 2-Hydroxyhepta-2,4-dienedioate (R04134, EC 5.3.3.-). Catalysed by 5-oxopent-3-ene-1,2,5-tricarboxylate decarboxylase / 2-hydroxyhepta-2,4-diene-1,7-dioate isomerase: hpcE_1, hpcE_2.

## Further reactions
* L-Tyrosine <=> 3-(4-Hydroxyphenyl)pyruvate. L-Tyrosine + 2-Oxoglutarate <=> 3-(4-Hydroxyphenyl)pyruvate + L-Glutamate (R00734, EC 2.6.1.1, 2.6.1.57, 2.6.1.9). Catalysed by aspartate aminotransferase: ybdL_3 (NCTC11214_05546); aspartate aminotransferase: aspC_3 (NCTC11214_05095); histidinol-phosphate aminotransferase: hisC (NCTC11214_05298); aromatic-amino-acid transaminase: tyrB (NCTC11214_02225).
* 3,4-Dihydroxyphenylacetaldehyde => 3,4-Dihydroxyphenylacetate. 3,4-Dihydroxyphenylacetaldehyde + NAD+ + H2O <=> 3,4-Dihydroxyphenylacetate + NADH + H+ (R03300, EC 1.2.1.39). Catalysed by phenylacetaldehyde dehydrogenase: feaB_1 (NCTC11214_00494).
* 4-Hydroxyphenylacetaldehyde <=> 4-Hydroxyphenylacetate. 4-Hydroxyphenylacetaldehyde + NAD+ + H2O <=> 4-Hydroxyphenylacetate + NADH + H+ (R02695, EC 1.2.1.39). Catalysed by phenylacetaldehyde dehydrogenase: feaB_1.
* 4-Hydroxyphenylacetate => 3,4-Dihydroxyphenylacetate. 4-Hydroxyphenylacetate + Oxygen + NADH + H+ <=> 3,4-Dihydroxyphenylacetate + NAD+ + H2O (R02698, EC 1.14.14.9). Catalysed by 4-hydroxyphenylacetate 3-monooxygenase: hpaB (NCTC11214_00922); flavin reductase (NADH): hpaC (NCTC11214_00921).
* 4-Hydroxyphenylacetaldehyde => 4-Hydroxyphenylethanol. 4-Hydroxyphenylethanol + NAD+ <=> 4-Hydroxyphenylacetaldehyde + NADH + H+ (R04304, EC 1.1.1.90). Catalysed by aryl-alcohol dehydrogenase: xylB_3 (NCTC11214_05487).
* 2-Hydroxyhepta-2,4-dienedioate => 2,4-Dihydroxyhept-2-enedioate. 2-Hydroxyhepta-2,4-dienedioate + H2O <=> 2,4-Dihydroxyhept-2-enedioate (R06897, EC 4.2.1.-). Catalysed by 2-oxo-hept-3-ene-1,7-dioate hydratase: mhpD (NCTC11214_00926).
* 2,4-Dihydroxyhept-2-enedioate => Succinate semialdehyde. Succinate semialdehyde + Pyruvate <=> 2,4-Dihydroxyhept-2-enedioate (R01647, EC 4.1.2.52). Catalysed by 4-hydroxy-2-oxoheptanedioate aldolase: hpcH (NCTC11214_00925).
* Succinate semialdehyde => Succinate. Succinate semialdehyde + NAD+ + H2O <=> Succinate + NADH + H+ (R00713, EC 1.2.1.16). Catalysed by succinate-semialdehyde dehydrogenase / glutarate-semialdehyde dehydrogenase: gabD_1 (NCTC11214_02280), gabD_2 (NCTC11214_02369), gabD_3 (NCTC11214_04374), gabD_4 (NCTC11214_04375), gabD_5 (NCTC11214_04453), sad (NCTC11214_05554).
* Succinate semialdehyde => Succinate. Succinate semialdehyde + NADP+ + H2O <=> Succinate + NADPH + H+ (R00714, EC 1.2.1.16, 1.2.1.79). Catalysed by succinate-semialdehyde dehydrogenase / glutarate-semialdehyde dehydrogenase: gabD_1, gabD_2, gabD_3, gabD_4, gabD_5, sad.
* 2-Oxohept-3-enedioate => 2,4-Dihydroxyhept-2-enedioate. 2-Oxohept-3-enedioate + H2O <=> 2,4-Dihydroxyhept-2-enedioate (R04132, EC 4.2.1.-). Catalysed by 2-oxo-hept-3-ene-1,7-dioate hydratase: mhpD.
* 3-Hydroxyphenylacetate => 3,4-Dihydroxyphenylacetate. 3-Hydroxyphenylacetate + Oxygen + NADH + H+ <=> 3,4-Dihydroxyphenylacetate + NAD+ + H2O (R03299, EC 1.14.14.9). Catalysed by 4-hydroxyphenylacetate 3-monooxygenase: hpaB; flavin reductase (NADH): hpaC.
* (R)-3-(4-Hydroxyphenyl)lactate <=> 3-(4-Hydroxyphenyl)pyruvate. (R)-3-(4-Hydroxyphenyl)lactate + NAD+ <=> 3-(4-Hydroxyphenyl)pyruvate + NADH + H+ (R03337, EC 1.1.1.237). Catalysed by hydroxycarboxylate dehydrogenase B: ybiC (NCTC11214_04882).
* (R)-3-(4-Hydroxyphenyl)lactate <=> 3-(4-Hydroxyphenyl)pyruvate. (R)-3-(4-Hydroxyphenyl)lactate + NADP+ <=> 3-(4-Hydroxyphenyl)pyruvate + NADPH + H+ (R03339, EC 1.1.1.237). Catalysed by hydroxycarboxylate dehydrogenase B: ybiC.
* 3,4-Dihydroxyphenylethyleneglycol <=> 3,4-Dihydroxymandelaldehyde. 3,4-Dihydroxyphenylethyleneglycol + NAD+ <=> 3,4-Dihydroxymandelaldehyde + NADH + H+ (R04880, EC 1.1.1.1). Catalysed by S-(hydroxymethyl)glutathione dehydrogenase / alcohol dehydrogenase: frmA_1 (NCTC11214_05375), frmA_2 (NCTC11214_05376); acetaldehyde dehydrogenase / alcohol dehydrogenase: adhE_1 (NCTC11214_04181); alcohol dehydrogenase, propanol-preferring: adhA (NCTC11214_02131).

## Compounds on the reference map, across all species
Pyruvate; Succinate; L-Tyrosine; Fumarate; Phenol; Acetoacetate; Succinate semialdehyde; 3,4-Dihydroxy-L-phenylalanine; Tyramine; Hydroquinone; Homogentisate; L-Noradrenaline; 2,5-Dihydroxybenzoate; 4-Hydroxyphenylacetate; L-Adrenaline; 4-Coumarate; Dopaquinone; 4-Maleylacetoacetate; 3,5-Diiodo-L-tyrosine; 4-Fumarylacetoacetate; 3,4-Dihydroxyphenylacetate; 3-(4-Hydroxyphenyl)pyruvate; Maleic acid; L-Dopachrome; Thyroxine; Rosmarinate; Maleylpyruvate; N-Methyltyramine; Triiodothyronine; 3-Fumarylpyruvate; 3-Iodo-L-tyrosine; 2-Oxohept-3-enedioate; 4-Chlorophenylacetate; Dopamine; 4-Hydroxyphenylacetaldehyde; (R)-3-(4-Hydroxyphenyl)lactate; 3,4-Dihydroxyphenylacetaldehyde; 3-(3,4-Dihydroxyphenyl)pyruvate; 5-Carboxy-2-oxohept-3-enedioate; 5,6-Dihydroxyindole-2-carboxylate; 5-Carboxymethyl-2-hydroxymuconate; 3-Amino-3-(4-hydroxyphenyl)propanoate; 2-Hydroxy-5-carboxymethylmuconate semialdehyde; 4-(L-Alanin-3-yl)-2-hydroxy-cis,cis-muconate 6-semialdehyde; 5-(L-Alanin-3-yl)-2-hydroxy-cis,cis-muconate 6-semialdehyde; 4-Hydroxyphenylacetyl-CoA; 2-Hydroxy-3-(4-hydroxyphenyl)propenoate; 3,4-Dihydroxyphenylethyleneglycol; 3,4-Dihydroxymandelaldehyde; 5,6-Dihydroxyindole; Indole-5,6-quinone; 3,4-Dihydroxymandelate; 3-Methoxy-4-hydroxyphenylacetaldehyde; Homovanillate; 3-Methoxy-4-hydroxyphenylglycolaldehyde; 3-Methoxy-4-hydroxymandelate; Gentisate aldehyde; 3-Methoxytyramine; L-Metanephrine; L-Normetanephrine; 3-Hydroxyphenylacetate; 3-Methoxy-4-hydroxyphenylethyleneglycol; 4-Hydroxyphenylacetylglutamic acid; p-Hydroxyphenylacetylglycine; 2-Hydroxyhepta-2,4-dienedioate; 2-Carboxy-2,3-dihydro-5,6-dihydroxyindole; 4-Hydroxyphenylethanol; Salidroside; Stizolobate; Stizolobinate; Hordenine; 2,4-Dihydroxyhept-2-enedioate; 3,4-Dihydroxyphenylpropanoate; Cysteinyldopa; Phaeomelanin; Eumelanin; 5,6-Indolequinone-2-carboxylic acid; (R)-3-(3,4-Dihydroxyphenyl)lactate

## Modules complete in this genome
* Homoprotocatechuate degradation, homoprotocatechuate => 2-oxohept-3-enedioate (M00533)

## Related pathways
* Citrate cycle (TCA cycle); Phenylalanine metabolism; Phenylalanine, tyrosine and tryptophan biosynthesis; Pyruvate metabolism; Butanoate metabolism
